Organism: Mycobacterium nonchromogenicum. Proteins placed by automatic annotation (unreviewed entries).

Other members. Genes: prcA (AWC18_19060, A0A1X1YYQ2), AWC18_19045 (A0A1X1YYR0), pup (AWC18_19050, A0A1X1YYS4), prcB (AWC18_19055, A0A1X1YYV3), pafA (AWC18_14805, A0A1X1Z701)

Pathway: proteasomal Pup-dependent pathway (protein degradation) in Mycobacterium nonchromogenicum.
